A KEGG organism pathway
Organism: Cutaneotrichosporon cavernicola (Eukaryotes > Fungi > Basidiomycetes > Tremellomycetes)
Genes are placed on KEGG's reference pathway by orthology. The organism may not use every step.

[Reactions]
* Acetyl phosphate <=> Acetate. ATP + Acetate <=> ADP + Acetyl phosphate (R00315, EC 2.7.2.1). Catalysed by acetate kinase: CcaverHIS019_0604420 (CcaHIS019_0604420).
* L-Cysteate => Taurine. L-Cysteate <=> Taurine + CO2 (R01682, EC 4.1.1.15). Catalysed by glutamate decarboxylase: GAD1 (CcaHIS019_0408150).
* L-Glutamate => 2-Oxoglutarate. L-Glutamate + NAD+ + H2O <=> 2-Oxoglutarate + Ammonia + NADH + H+ (R00243, EC 1.4.1.2). Catalysed by glutamate dehydrogenase: GDH2 (CcaHIS019_0705880).
* Taurine => 5-L-Glutamyl-taurine. (5-L-Glutamyl)-peptide + Taurine <=> Peptide + 5-L-Glutamyl-taurine (R01687, EC 2.3.2.2). Catalysed by gamma-glutamyltranspeptidase / glutathione hydrolase: CcaverHIS019_0511540 (CcaHIS019_0511540), CcaverHIS019_0100290 (CcaHIS019_0100290), CcaverHIS019_0410970 (CcaHIS019_0410970), CcaverHIS019_0509700 (CcaHIS019_0509700); gamma-glutamyltranspeptidase / glutathione hydrolase / leukotriene-C4 hydrolase: CcaverHIS019_0303270 (CcaHIS019_0303270).
* 3-Sulfino-L-alanine => Hypotaurine. 3-Sulfino-L-alanine <=> Hypotaurine + CO2 (R02466, EC 4.1.1.15). Catalysed by glutamate decarboxylase: GAD1.

[Compounds on the reference map, across all species]
Pyruvate; Acetyl-CoA; L-Glutamate; 2-Oxoglutarate; Acetate; L-Alanine; Acetaldehyde; Sulfite; L-Cysteine; Acetyl phosphate; Taurine; L-Cysteate; Hypotaurine; Sulfoacetaldehyde; 3-Sulfino-L-alanine; Cysteamine; Taurocyamine; N-Phosphotaurocyamine; Taurocholate; 2-Hydroxyethanesulfonate; 5-L-Glutamyl-taurine; Aminoacetaldehyde; Sulfoacetate; Sulfoacetyl-CoA

The pathway described above: Taurine and hypotaurine metabolism - Cutaneotrichosporon cavernicola
KEGG pathway ccac00430
Class: Metabolism > Metabolism of other amino acids

[Related pathways]
* Cysteine and methionine metabolism; Cyanoamino acid metabolism; Glutathione metabolism; Pyruvate metabolism; Sulfur metabolism
